Organism: Mycobacterium nebraskense. Proteins placed by automatic annotation (unreviewed entries).

Sub-pathway: menaquinol from 1,4-dihydroxy-2-naphthoate
Step 1 of 2: 1,4-dihydroxy-2-naphthoate polyprenyltransferase (EC 2.5.1.74). Genes: menA (AWC17_18095, A0A1X1YW80)
  an all-trans-polyprenyl diphosphate + 1,4-dihydroxy-2-naphthoate + H(+) = a 2-demethylmenaquinol + CO2 + diphosphate [RHEA:26478]
Step 2 of 2: demethylmenaquinone methyltransferase (EC 2.1.1.163). Genes: menG (AWC17_17920, A0A1X1YWH8)
  a 2-demethylmenaquinol + S-adenosyl-L-methionine = a menaquinol + S-adenosyl-L-homocysteine + H(+) [RHEA:42640]

Not placed at a step:
Member: o-succinylbenzoate synthase (EC 4.2.1.113). Genes: menC (AWC17_18000, A0A1X1YWM0)
  (1R,6R)-6-hydroxy-2-succinyl-cyclohexa-2,4-diene-1-carboxylate = 2-succinylbenzoate + H2O [RHEA:10196]
Member: 2-succinyl-5-enolpyruvyl-6-hydroxy-3-cyclohexene-1-carboxylic-acid synthase (EC 2.2.1.9). Genes: menD (AWC17_17990, A0A0F5NI54)
  isochorismate + 2-oxoglutarate + H(+) = 5-enolpyruvoyl-6-hydroxy-2-succinyl-cyclohex-3-ene-1-carboxylate + CO2 [RHEA:25593]
Member: 1,4-dihydroxy-2-naphthoyl-CoA synthase (EC 4.1.3.36). Genes: menB (AWC17_18020, A0A0F5N849)
  2-succinylbenzoyl-CoA + H(+) = 1,4-dihydroxy-2-naphthoyl-CoA + H2O [RHEA:26562]

Pathway: menaquinone biosynthesis (quinol/quinone metabolism) in Mycobacterium nebraskense.
